Organism: Suricata suricatta. Proteins placed by automatic annotation (unreviewed entries).

Other members. Genes: PAPSS1 (A0A673TKY9), PAPSS2 (A0A673TRV2)

Pathway: sulfate assimilation (sulfur metabolism) in Suricata suricatta.
